# Phosphotransferase system (PTS) - Thermogutta terrifontis
KEGG pathway ttf02060
Organism: Thermogutta terrifontis (Prokaryotes > Bacteria > Planctomycetota > Thermogutta)
Derived from the reference map by orthology, which does not show that the pathway is active here.
Class: Environmental Information Processing > Membrane transport

Interactions and regulation (reference wiring, genes placed by orthology):
* Key: -> activation, -| inhibition, => induced expression, =| repressed expression, --- binding, -+- dissociation, ..> indirect effect, -/- lost interaction, ... state change.
* THTE_4365 [ptsI] -> THTE_4364 [ptsH] (phosphorylation)
* Nitrogen is linked to THTE_4363 [ptsN] (relation type not given)

Genes:
* THTE_4365: Phosphoenolpyruvate-protein phosphotransferase of PTS system [K08483; EC 2.7.3.9]
* THTE_4364: hypothetical protein [K02784]
* THTE_4363: PTS system, fructose-specific IIA component [K02806; EC 2.7.1.-]
